Fatty acid activation in Micromonospora krabiensis DSM 45344
Subsystem of EMBL GEMs Micromonospora krabiensis DSM 45344, a genome-scale metabolic model of Micromonospora krabiensis DSM 45344. It holds 3 reactions and 5 genes.
The model file names no subsystems; reactions are grouped by the subsystem or pathway that their identifiers have in BiGG, VMH, KEGG or MetaCyc, so a group may be only a fragment of its pathway.

- ATP + CoA + Hexadecanoate (n-C16:0) -> AMP + Palmitoyl-CoA (n-C16:0CoA) + Diphosphate in the cytosol. Fatty acid  CoA ligase  hexadecanoate (EC 6.2.1.3), encoded by WP_091589558.1 or WP_091594713.1 or WP_091596795.1 or WP_091599131.1 or WP_091599609.1.
- ATP + CoA + Hexadecenoate (n-C16:1) -> AMP + Hexadecenoyl-CoA (n-C16:1CoA) + Diphosphate in the cytosol. Fatty acid  CoA ligase  hexadecenoate, encoded by WP_091589558.1 or WP_091594713.1 or WP_091599131.1.
- ATP + CoA + Octadecenoate (n-C18:1) -> AMP + Octadecenoyl-CoA (n-C18:1CoA) + Diphosphate in the cytosol. Fatty acid  CoA ligase  octadecenoate, encoded by WP_091589558.1 or WP_091594713.1 or WP_091599131.1.

Genes: WP_091589558.1, WP_091594713.1, WP_091596795.1, WP_091599131.1, WP_091599609.1